A6HYV6
Organism: Rattus norvegicus (translated from human by orthology)
Identifier: A6HYV6

Regulation collected from pathway and interaction resources:
- Csnk2a1 (Casein kinase II subunit alpha) acts on A6HYV6 [HPRD, PhosphoSite, iPTMnet, phosphoELM; PMID 12709442, 12734188, 20545769, 20724438, 20858457, 22925454, 25091155, 25454945, 26088138, 26658951]
- Topbp1 activates A6HYV6 [BioGRID, DIP, HINT, HPRD, Lit-BM-17, SPIKE, Wang; PMID 12941802, 17575048, 20724438, 22925454, 11395493, 17006541, 20545769, 26088138, 30295604, 19652550]
- Abl1 inhibits (majority of sources) or activates A6HYV6 [ACSN, Cui2007, HPRD, HPRD-phos, PhosphoPoint, PhosphoSite, RLIMS-P, SIGNOR, SPIKE, SignaLink3, Wang, iPTMnet, phosphoELM; PMID 11971963, 12628935, 12709442, 15459660, 21051857, 21199784, 21435002, 20841568, 23331499]
- Rad17 activates A6HYV6 [Cui2007, HINT, HPRD, SPIKE, Wang; PMID 12578958, 19535328, 20424596, 27387238, 35271311, 35819203, 10884395, 18082599, 16189514]
- Cdk1 (Cyclin-dependent kinase 1) activates A6HYV6 [HPRD, PhosphoSite, SIGNOR, iPTMnet, phosphoELM; PMID 12709442, 12734188, 18940270, 20021694, 23028682, 24098381, 26860083]
- A6J4J4 activates A6HYV6 [HINT, HPRD, HPRD-phos, NCI-PID, NetworKIN, PhosphoPoint, PhosphoSite, REACH, RLIMS-P, SIGNOR, SPIKE, Sparser, Wang, iPTMnet, phosphoELM; PMID 11278446, 12709442, 18669648, 17570479, 22453082, 26658951]
- A0A0G2K920 activates A6HYV6 [HPRD, PhosphoSite, REACH, RLIMS-P, SIGNOR, iPTMnet, phosphoELM; PMID 18940270, 24376897, 26658951]
- A0A0G2K8L3 acts on A6HYV6 [HPRD, PhosphoPoint, SPIKE; PMID 12049741, 16189514]
- Cdk2 acts on A6HYV6 [HPRD, PhosphoSite, SIGNOR, iPTMnet, phosphoELM; PMID 23028682]
- Chek1 (Serine/threonine-protein kinase Chk1) activates A6HYV6 [SIGNOR; PMID 26658951]
- Signalling regulators without a cited paper, each activates A6HYV6: Atr, Trex1 [Wang]; Rad18 [SPIKE]
- Signalling regulators without a cited paper, each inhibits A6HYV6: Ywhaz [Wang]
- Ybx1 induces transcription of A6HYV6 [TRRUST, DoRothEA confidence D; PMID 20596676]
- Ybx1l1 induces transcription of A6HYV6 [TRRUST, DoRothEA confidence D; PMID 20596676]
- Binding partners, no direction known: A0A0G2JSI8 [HPRD, Lit-BM-17, SPIKE; PMID 14966297, 16713569]; A0A8I6A5Y4 [BioGRID, HINT, HPRD, Wang; PMID 15897895, 18936170, 37668474]; A6KJ83 [Cui2007, HINT, HPRD, HuRI, IntAct, Lit-BM-17, SPIKE, Wang; PMID 10359610, 10777662, 11573955, 11907025, 14611806, 14624239, 15314187, 15897895, 19446481, 19464297, 19535328, 26088138, 31776186, 33961781, 35271311, 35819203, 36841485, 38354779, 9872989, 32296183, 11994305, 26186194, 16189514]; A6KJS9 [Cui2007, HINT, IntAct, SPIKE, Wang; PMID 10359610, 10777662, 11907025, 14611806, 15314187, 19446481, 19464297, 19535328, 26088138, 31776186, 33961781, 35271311, 35819203, 36841485, 38354779, 16189514]; Clspn [HPRD, Wang; PMID 12766152]; Hdac1 [HPRD, SPIKE; PMID 10846170, 16189514]; Pcna [DIP, HINT, HPRD, SPIKE; PMID 12400013, 11994305, 16189514]; Rfc2 [HINT, Wang; PMID 35271311, 35819203]; Rpa2 [HPRD, Wang; PMID 15897895]